MapMan bin: Lipid metabolism > glycerolipid biosynthesis > phosphatidylglycerol
Species: Marchantia polymorpha
Database: MapMan bin assignment (PLAZA 5.0)
Identifier: 5.2.7
Parent bin: Lipid metabolism > glycerolipid biosynthesis
Child terms with annotated genes: Lipid metabolism > glycerolipid biosynthesis > phosphatidylglycerol > CDP-diacylglycerol synthase (2); Lipid metabolism > glycerolipid biosynthesis > phosphatidylglycerol > phosphatidylglycerophosphate synthase (PGPS) (1); Lipid metabolism > glycerolipid biosynthesis > phosphatidylglycerol > phosphatidylglycerophosphate phosphatase (PGPP) (1); Lipid metabolism > glycerolipid biosynthesis > phosphatidylglycerol > phosphatidylglycerophosphate phosphatase (PTPMT) (1)

Lipid metabolism > glycerolipid biosynthesis > phosphatidylglycerol > CDP-diacylglycerol synthase (2):
Mapoly0037s0028, Mapoly0041s0077

Lipid metabolism > glycerolipid biosynthesis > phosphatidylglycerol > phosphatidylglycerophosphate synthase (PGPS) (1):
Mapoly0114s0019

Lipid metabolism > glycerolipid biosynthesis > phosphatidylglycerol > phosphatidylglycerophosphate phosphatase (PGPP) (1):
- Mapoly0095s0041

Lipid metabolism > glycerolipid biosynthesis > phosphatidylglycerol > phosphatidylglycerophosphate phosphatase (PTPMT) (1):
- Mapoly0015s0031
